Organism: Pseudomonas jinjuensis. Proteins placed by automatic annotation (unreviewed entries).

Sub-pathway: 3-deoxy-D-manno-octulosonate from D-ribulose 5-phosphate
Step 2 of 3: 3-deoxy-8-phosphooctulonate synthase (EC 2.5.1.55). Genes: kdsA (SAMN05216193_102294, A0A1H0AMH2)
  D-arabinose 5-phosphate + phosphoenolpyruvate + H2O = 3-deoxy-alpha-D-manno-2-octulosonate-8-phosphate + phosphate [RHEA:14053]

Pathway: 3-deoxy-D-manno-octulosonate biosynthesis (carbohydrate biosynthesis) in Pseudomonas jinjuensis.
